Glutathione metabolism in Taylorella asinigenitalis MCE3

Class: Sulfur metabolism. Proteins placed by automatic annotation (unreviewed entries).

Member: glutathione gamma-glutamate hydrolase (EC 3.4.19.13); gamma-glutamyltransferase (EC 2.3.2.2). Genes: TASI_0743 (G4Q9H7)
  an S-substituted glutathione + H2O = an S-substituted L-cysteinylglycine + L-glutamate [RHEA:59468]
  glutathione + H2O = L-cysteinylglycine + L-glutamate [RHEA:28807]
  an N-terminal (5-L-glutamyl)-[peptide] + an alpha-amino acid = 5-L-glutamyl amino acid + an N-terminal L-alpha-aminoacyl-[peptide] [RHEA:23904]
